Organism: Mus musculus (translated from human by orthology)
Evidence: text mining, prediction, high-throughput screens or automatic expansion of pathway diagrams; not curated as such by hand

Text-mined or predicted regulation:
- Phosphorylation at Thr562 by Mapk8 [KEA; PMID 17570479]
- Phosphorylation at Ser588 by Dyrk1a [Sparser; PMID 33863878]

Target: Cdc23
Identifier: Q8BGZ4
Protein name: Cell division cycle protein 23 homolog